One subsystem of Gut microbiome atlas model msp_0257, a genome-scale metabolic model of unclassified Prevotella (metagenomic species pangenome msp_0257): 20 reactions.
The model file names no subsystems; reactions are grouped by the subsystem or pathway that their identifiers have in BiGG, VMH, KEGG or MetaCyc, so a group may be only a fragment of its pathway.

- H2O + Chitobiose => 2 N-Acetyl-D-glucosamine in the cytosol. Hexosaminidase (EC 3.2.1.52), no gene assigned.
- N-Acetyl-D-glucosamine <=> N-Acetyl-D-mannosamine in the cytosol. N-Acyl-D-glucosamine 2-epimerase (EC 5.1.3.8), no gene assigned.
- H2O + Phosphoenolpyruvate + N-Acetyl-D-mannosamine => Phosphate + H+ + Neu5Ac in the cytosol. N-Acetylneuraminate pyruvate-lyase (pyruvate-phosphorylating) (EC 2.5.1.56, 4.1.3.19), no gene assigned.
- CTP + Neu5Ac => PPi + CMP-N-acetylneuraminate in the cytosol. CTP:N-acylneuraminate cytidylyltransferase (EC 2.7.7.43), no gene assigned.
- ATP + GLUM => ADP + D-Glucosamine phosphate in the cytosol. ATP:D-glucosamine phosphotransferase (EC 2.7.1.1, 2.7.1.8), no gene assigned.
- H2O + D-Glucosamine phosphate <=> NH3 + D-fructose-6-phosphate in the cytosol. D-Glucosamine-6-phosphate ketol-isomerase(deaminating) (EC 3.5.99.6), no gene assigned.
- D-Glucosamine1-phosphate <=> D-Glucosamine phosphate in the cytosol. D-Glucosamine 1-phosphate 1,6-phosphomutase (EC 5.4.2.10, 5.4.2.2), no gene assigned.
- CTP + NeuNGc => PPi + CMP-NeuNGc in the cytosol. CTP:N-acylneuraminate cytidylyltransferase (EC 2.7.7.43), no gene assigned.
- H2O + Phosphoenolpyruvate + N-Acetylmannosamine 6-phosphate => Phosphate + H+ + N-Acetylneuraminate 9-phosphate in the cytosol. N-Acetylneuraminate 9-phosphate pyruvate-lyase (EC 2.5.1.56, 2.5.1.57), no gene assigned.
- Acetyl-CoA + D-Glucosamine1-phosphate => CoA + H+ + N-Acetyl-D-glucosamine1-phosphate in the cytosol. Acetyl-CoA:D-glucosamine-1-phosphate N-acetyltransferase (EC 2.3.1.157, 2.3.1.4), no gene assigned.
- UTP + N-Acetyl-D-glucosamine1-phosphate <=> PPi + UDP-N-acetylglucosamine in the cytosol. UTP:N-acetyl-alpha-D-glucosamine-1-phosphate uridylyltransferase (EC 2.7.7.23), no gene assigned.
- UDP-N-acetylglucosamine + Phosphoenolpyruvate <=> Phosphate + H+ + UDP-N-acetylglucosamine enolpyruvate in the cytosol. Phosphoenolpyruvate:UDP-N-acetyl-D-glucosamine (EC 2.5.1.7), no gene assigned.
- NADH + H+ + UDP-N-acetylglucosamine enolpyruvate => NAD + UDP-MurNAc in the cytosol. UDP-N-acetylmuramate:NADP+ oxidoreductase (EC 1.1.1.158), no gene assigned.
- NADPH + H+ + UDP-N-acetylglucosamine enolpyruvate => NADP + UDP-MurNAc in the cytosol. UDP-N-acetylmuramate:NADP+ oxidoreductase (EC 1.1.1.158), no gene assigned.
- H2O + 2 NAD + UDP-N-acetyl-D-galactosamine => 2 NADH + 3 H+ + UDP-N-acetyl-D-galactosaminuronic acid in the cytosol. rxn04703 (EC 1.1.1.-), no gene assigned.
- 2-Oxoglutarate + UDP-L-Ara4N => L-Glutamate + UDP-L-Ara4O in the cytosol. rxn07474 (EC 2.6.1.-), no gene assigned.
- Undecaprenylphosphate + UDP-L-Ara4FN <=> UDP + Undecaprenyl phosphate alpha-L-Ara4FN in the cytosol. rxn07476 (EC 2.7.8.-), no gene assigned.
- N-Acetylmuramate + Protein N-pros-phosphohistidine <=> Protein histidine + MurNAc 6-phosphate in the cytosol. Protein-N(pai)-phosphohistidine:sugar N(pai)-phosphotransferase (EC 2.7.1.69), no gene assigned.
- H2O + MurNAc 6-phosphate => D-Lactate + N-Acetyl-D-glucosamine 6-phosphate in the cytosol. N-acetylmuramate 6-phosphate hydrolase (EC 4.2.1.126), no gene assigned.
- H2O + N-Acetyl-D-glucosamine 6-phosphate => Acetate + D-Glucosamine phosphate in the cytosol. N-Acetyl-D-glucosamine-6-phosphate amidohydrolase (EC 3.5.1.25), no gene assigned.

Subsystem: Amino sugar and nucleotide sugar metabolism